Organism: Rattus norvegicus (translated from human by orthology)
Evidence: text mining, prediction, high-throughput screens or automatic expansion of pathway diagrams; not curated as such by hand

Text-mined or predicted regulation:
- Transcription factors without a cited paper, each regulates transcription of [this gene product]: A0A8I5ZMQ8, Egr1, Fos, Hnf4a, Prdm14 [PAZAR, DoRothEA confidence D]; A6HTZ6, A6IBW0, A6J8V5, A6JIQ4, A6JL60, A6JMJ5, A6JNT8, A6KBX3, A6KID6, Atf3, Bclaf1, Bdp1, Brf2, Ep300, Fosl1, Gata2, Gtf2b, Gtf2f1, Jun, Jund, Max, Mxi1, Myc, Nelfe, Nfe2, Nr2c2, Nrif1, Rad21, Sin3a, Sirt6, Six5, Smc3, Sp1, Spi1, Taf1, Trim28, Usf2, Xrcc4, Zbtb7a [ENCODE-proximal]; E2f4, Ets1 [ENCODE-proximal, PAZAR, DoRothEA confidence D]; E2f6, Klf1, Mynn, Neurod1, Nr2f1, Nr4a1, Tfdp1, Thap1, Zkscan1 [ReMap, DoRothEA confidence D]; Setdb1 [ENCODE-proximal, ReMap, DoRothEA confidence D]; Tfap2c [HOCOMOCO, JASPAR, PAZAR, DoRothEA confidence C]; Zfp263 [ENCODE-proximal, PAZAR, ReMap, DoRothEA confidence B]

Target: Ppil2
Identifier: F7FHL6